Ribosome 50S subunit in Salinimicrobium tongyeongense HN-2-9-2

Genome GCF_026109735.1 (Bacteroidota); 33 of 33 orthologous groups present.

- RplA, Ribosomal protein L1 (COG0081): JRG66_RS03800 (WP_265164412.1, 232 aa)
- RplB, Ribosomal protein L2 (COG0090): JRG66_RS10110 (WP_265162651.1, 275 aa)
- RplC, Ribosomal protein L3 (COG0087): JRG66_RS10095 (WP_265162648.1, 203 aa)
- RplD, Ribosomal protein L4 (COG0088): JRG66_RS10100 (WP_265162649.1, 209 aa)
- RplE, Ribosomal protein L5 (COG0094): JRG66_RS10155 (WP_265162656.1, 183 aa)
- RplF, Ribosomal protein L6P/L9E (COG0097): JRG66_RS10170 (WP_265162659.1, 180 aa)
- RplI, Ribosomal protein L9 (COG0359): JRG66_RS11430 (WP_265162893.1, 149 aa)
- RplJ, Ribosomal protein L10 (COG0244): JRG66_RS03795 (WP_265164411.1, 173 aa)
- RplK, Ribosomal protein L11 (COG0080): JRG66_RS03805 (WP_265164413.1, 145 aa)
- RplL, Ribosomal protein L7/L12 (COG0222): JRG66_RS03790 (WP_265164410.1, 125 aa)
- RplM, Ribosomal protein L13 (COG0102): JRG66_RS08765 (WP_265162388.1, 151 aa)
- RplN, Ribosomal protein L14 (COG0093): JRG66_RS10145 (WP_265162654.1, 122 aa)
- RplO, Ribosomal protein L15 (COG0200): JRG66_RS10190 (WP_265162662.1, 150 aa)
- RplP, Ribosomal protein L16/L10AE (COG0197): JRG66_RS10130 (WP_029035471.1, 139 aa)
- RplQ, Ribosomal protein L17 (COG0203): JRG66_RS10230 (WP_265162668.1, 164 aa)
- RplR, Ribosomal protein L18 (COG0256): JRG66_RS10175 (WP_265162660.1, 119 aa)
- RplS, Ribosomal protein L19 (COG0335): JRG66_RS00060 (WP_265163691.1, 116 aa)
- RplT, Ribosomal protein L20 (COG0292): JRG66_RS03570 (WP_265164371.1, 114 aa)
- RplU, Ribosomal protein L21 (COG0261): JRG66_RS05990 (WP_265164923.1, 162 aa)
- RplV, Ribosomal protein L22 (COG0091): JRG66_RS10120 (WP_265162652.1, 135 aa)
- RplW, Ribosomal protein L23 (COG0089): JRG66_RS10105 (WP_265162650.1, 96 aa)
- RplX, Ribosomal protein L24 (COG0198): JRG66_RS10150 (WP_265162655.1, 103 aa)
- RplY, Ribosomal protein L25 (general stress protein Ctc) (COG1825): JRG66_RS06520 (WP_265165061.1, 207 aa)
- RpmA, Ribosomal protein L27 (COG0211): JRG66_RS05985 (WP_265164921.1, 86 aa)
- RpmB, Ribosomal protein L28 (COG0227): JRG66_RS12590 (WP_265163121.1, 79 aa)
- RpmC, Ribosomal protein L29 (COG0255): JRG66_RS10135 (WP_097056535.1, 63 aa)
- RpmD, Ribosomal protein L30/L7E (COG1841): JRG66_RS10185 (WP_029037145.1, 60 aa)
- RpmE, Ribosomal protein L31 (COG0254): JRG66_RS11215 (WP_265162857.1, 83 aa)
- RpmF, Ribosomal protein L32 (COG0333): JRG66_RS07785 (WP_006988996.1, 65 aa)
- RpmG, Ribosomal protein L33 (COG0267): JRG66_RS12595 (WP_093113661.1, 60 aa)
- RpmH, Ribosomal protein L34 (COG0230): JRG66_RS11255 (WP_083961569.1, 52 aa)
- RpmI, Ribosomal protein L35 (COG0291): JRG66_RS03565 (WP_265164370.1, 65 aa)
- RpmJ, Ribosomal protein L36 (COG0257): JRG66_RS10205 (WP_037325435.1, 38 aa)
